Organism: Bacteroides ovatus. Proteins placed by automatic annotation (unreviewed entries).

Sub-pathway: L-valine from pyruvate
Step 1 of 4: acetolactate synthase (EC 2.2.1.6). Genes: ilvN (F3D66_25680, A0A1G6G431), ilvB (F3D66_25675, A0A1G8K0R1)
  2 pyruvate + H(+) = (2S)-2-acetolactate + CO2 [RHEA:25249]
Step 3 of 4: dihydroxy-acid dehydratase (EC 4.2.1.9). Genes: ilvD (F3D66_25670, A0A5M5D202)
  (2R,3R)-2,3-dihydroxy-3-methylpentanoate = (S)-3-methyl-2-oxopentanoate + H2O [RHEA:27694]
  (2R)-2,3-dihydroxy-3-methylbutanoate = 3-methyl-2-oxobutanoate + H2O [RHEA:24809]
Step 4 of 4: branched-chain-amino-acid transaminase (EC 2.6.1.42). Genes: F3D66_11625 (A0A414DXM0)
  L-valine + 2-oxoglutarate = 3-methyl-2-oxobutanoate + L-glutamate [RHEA:24813]
  L-leucine + 2-oxoglutarate = 4-methyl-2-oxopentanoate + L-glutamate [RHEA:18321]
  L-isoleucine + 2-oxoglutarate = (S)-3-methyl-2-oxopentanoate + L-glutamate [RHEA:24801]

Not placed at a step:
Other members. Genes: ilvC (F3D66_25690, A0A5M5D103)

Pathway: L-valine biosynthesis (amino-acid biosynthesis) in Bacteroides ovatus.
